Cell cycle organisation > cell cycle control > regulation > MuvB/DREAM regulatory complexes > component TCX5/6
Lolium perenne, MapMan bin assignment (PLAZA 5.0)

Identifier: 13.1.2.1.3
Parent bin: Cell cycle organisation > cell cycle control > regulation > MuvB/DREAM regulatory complexes

Genes assigned to this bin (2):
- V3.Lp_chr3_0G16780
- V3.Lp_chr6_0G7946
